L-methionine biosynthesis via de novo pathway in Christiangramia gaetbulicola

Class: Amino-acid biosynthesis. Proteins placed by automatic annotation (unreviewed entries).

Sub-pathway: L-homocysteine from O-succinyl-L-homoserine
Step 1 of 1. Genes: metZ (C8P64_0275, A0A2T6AKF9)
  O-succinyl-L-homoserine + hydrogen sulfide = L-homocysteine + succinate [RHEA:27826]

Sub-pathway: L-homoserine from L-aspartate
Step 1 of 3: aspartate kinase (EC 2.7.2.4). Genes: C8P64_1667 (A0A2T6AH66), C8P64_0758 (A0A2T6ALY7)
  L-aspartate + ATP = 4-phospho-L-aspartate + ADP [RHEA:23776]
Step 1 of 3: aspartate kinase (EC 2.7.2.4); homoserine dehydrogenase (EC 1.1.1.3). Genes: C8P64_3078 (A0A2T6AFN8)
  L-aspartate + ATP = 4-phospho-L-aspartate + ADP [RHEA:23776]
  L-homoserine + NAD(+) = L-aspartate 4-semialdehyde + NADH + H(+) [RHEA:15757]
  L-homoserine + NADP(+) = L-aspartate 4-semialdehyde + NADPH + H(+) [RHEA:15761]
Step 2 of 3: aspartate-semialdehyde dehydrogenase (EC 1.2.1.11). Genes: asd (C8P64_0965, A0A2T6AMH7)
  L-aspartate 4-semialdehyde + phosphate + NADP(+) = 4-phospho-L-aspartate + NADPH + H(+) [RHEA:24284]
Step 3 of 3: homoserine dehydrogenase (EC 1.1.1.3). Genes: C8P64_0276 (A0A2T6AKG1)
  L-homoserine + NAD(+) = L-aspartate 4-semialdehyde + NADH + H(+) [RHEA:15757]
  L-homoserine + NADP(+) = L-aspartate 4-semialdehyde + NADPH + H(+) [RHEA:15761]

Sub-pathway: L-methionine from L-homocysteine (MetH route)
Step 1 of 1: methionine synthase (EC 2.1.1.13). Genes: C8P64_0263 (A0A2T6AKH6)
  (6S)-5-methyl-5,6,7,8-tetrahydrofolate + L-homocysteine = (6S)-5,6,7,8-tetrahydrofolate + L-methionine [RHEA:11172]
